Organism: Gordonia sihwensis NBRC 108236. Proteins placed by automatic annotation (unreviewed entries).

Sub-pathway: phosphatidylethanolamine from CDP-diacylglycerol
Step 2 of 2: phosphatidylserine decarboxylase (EC 4.1.1.65). Genes: psd (GSI01S_19_00230, L7LL28)
  a 1,2-diacyl-sn-glycero-3-phospho-L-serine + H(+) = a 1,2-diacyl-sn-glycero-3-phosphoethanolamine + CO2 [RHEA:20828]

Pathway: phosphatidylethanolamine biosynthesis (phospholipid metabolism) in Gordonia sihwensis NBRC 108236.
